L-cysteine biosynthesis in Clathrospora elynae

Class: Amino-acid biosynthesis. Proteins placed by automatic annotation (unreviewed entries).

Sub-pathway: L-cysteine from L-homocysteine and L-serine
Step 1 of 2: cystathionine beta-synthase (EC 4.2.1.22). Genes: EJ02DRAFT_366313 (A0A6A5T3U5)
  L-homocysteine + L-serine = L,L-cystathionine + H2O [RHEA:10112]
